Organism: Zea mays P39
Source: MaizeGDB_E2P2_P39 E2P2 pathway table (computationally predicted pathway/genome database)

Reactions in order:
1. cyanidin + UDP-α-D-glucose => cyanidin-3-O-β-D-glucoside + UDP + H+ (EC 2.4.1.115)
   enzyme: anthocyanidin 3-O-glucosyltransferase, encoded by Zm00040ab086900, Zm00040ab115020, Zm00040ab184720, Zm00040ab209210, Zm00040ab210110, Zm00040ab210120, Zm00040ab398250
2. cyanidin-3-O-β-D-glucoside + UDP-α-D-xylose => cyanidin 3-O-β-D-sambubioside + UDP + H+ (EC 2.4.2.51)
   no enzyme is linked to this step in the database
3. cyanidin 3-O-β-D-sambubioside + (E)-4-coumaroyl-CoA + H+ => cyanidin 3-O-β-D-(p-coumaroyl)-sambubioside + coenzyme A (EC 2.3.1)
   no enzyme is linked to this step in the database
4. cyanidin-3-O-β-D-glucoside + (E)-4-coumaroyl-CoA => cyanidin 3-O-β-D-p-coumaroylglucoside + coenzyme A (EC 2.3.1)
   no enzyme is linked to this step in the database
   follows step 1
5. cyanidin 3-O-β-D-p-coumaroylglucoside + UDP-α-D-xylose => cyanidin 3-O-β-D-(p-coumaroyl)-sambubioside + UDP (EC 2.4.2)
   no enzyme is linked to this step in the database
6. cyanidin 3-O-β-D-(p-coumaroyl)-sambubioside + UDP-α-D-glucose => cyanidin 3-O-[2"-O-(xylosyl)-6"-O-(p-coumaroyl) glucoside] 5-O-glucoside + UDP (EC 2.4.1)
   no enzyme is linked to this step in the database
   follows step 3
7. cyanidin 3-O-[2"-O-(xylosyl)-6"-O-(p-coumaroyl) glucoside] 5-O-glucoside + malonyl-CoA + H+ => cyanidin 3-O-[2"-O-(xylosyl)-6"-O-(p-coumaroyl) glucoside] 5-O-malonylglucoside + coenzyme A (EC 2.3.1)
   no enzyme is linked to this step in the database
8. cyanidin 3-O-[2"-O-(xylosyl)-6"-O-(p-coumaroyl) glucoside] 5-O-malonylglucoside + 1-O-sinapoyl-β-D-glucose => cyanidin 3-O-[2"-O-(2"'-O-(sinapoyl) xylosyl) 6"-O-(p-coumaroyl) glucoside] 5-O-[6""-O-(malonyl) glucoside + D-glucopyranose (EC 2.3.1)
   no enzyme is linked to this step in the database
9. cyanidin 3-O-[2"-O-(2"'-O-(sinapoyl) xylosyl) 6"-O-(p-coumaroyl) glucoside] 5-O-[6""-O-(malonyl) glucoside + 1-O-sinapoyl-β-D-glucose => cyanidin 3-O-[2"-O-(2"'-O-(sinapoyl) xylosyl) 6"-O-(p-O-(glucosyl)-p-coumaroyl) glucoside] 5-O-[6""-O-(malonyl) glucoside + sinapate + H+ (EC 2.4.1)
   no enzyme is linked to this step in the database

Genes (7): Zm00040ab086900, Zm00040ab115020, Zm00040ab184720, Zm00040ab209210, Zm00040ab210110, Zm00040ab210120, Zm00040ab398250

The pathway described above is: anthocyanidin modification (Arabidopsis)

Identifier: PWY-7450
Synonyms: Arabidopsis anthocyanin A11 biosynthesis
Pathway class: Anthocyanin Biosynthesis
Linked pathways: cyanidin -> anthocyanin biosynthesis
Evidence in the reference record: experimental
References: PMID 20035037, 11830144, 15807784, 21899608, 17425720, 17292360, 17600138, 23298714

Summary (from the reference record of this pathway):
The phenylpropanoid biosynthesis (see phenylpropanoid biosynthesis, initial reactions, phenylpropanoid biosynthesis) generates a multitude of compounds involved in structural integrity, plant defense and interactions with the biotic and abiotic environment [PMID 20035037]. It is also the gateway to a number of phenylpropanoid derivatives, for instance flavonoids which fulfill important roles in the reproduction and survival of plants. The model plant Arabidopsis thaliana represents the most thoroughly researched plant in terms of elucidating the biosynthetic routes, enzymes, encoding genes and regulatory aspects of the diverse compound classes originating from the basic phenylpropanoids. Descendants of this compounds, e.g. simple anthocyanins are often further modified by sequential hydroxylation, methylation, glucosylation and acylation which often results in complex anthocyanin structures such as the main anthocyanin found in Arabidopsis, i.e. -O-(2 [PMID 11830144]. Such modifications are discussed as metabolic events which may alter light-absorption properties, stabilize pigments, effect water solubility, lower enzymatic degradation and enhance their bioavailability in diet. The pathway depicted above describes the biosynthetic route of this compound also referred to as A11 according to the classification of [PMID 15807784]. Although the various steps leading to A11 have been enzymatically characterized and the reaction sequence is supported by experimental data certain modifications may still occur in a different order, for instance the xylosylation [PMID 21899608] or early acylation [PMID 17425720] of cyanidin-3-O-β-D-glucoside which is illustrated by the fork in the pathway which eventually merges into the formation of -O-xylosyl) 6. Nevertheless, in general the biosynthetic route to A11 is thought to proceed in a defined order rather than in a network of reactions [PMID 17425720]. Oftentimes enzymes catalyzing modification steps in secondary metabolism are characterized by broad substrate specificity and may not be identifiable through sequence homology which requires variegated approaches including transcriptomics and metabolomics analyses [PMID 17425720, 15807784, 17292360, 15908604]. The xylosylation at C-2" and the coumaryolation at C-6" appear to be the first modifications of cyanidin-3-O-β-D-glucoside because cyanidin 3,5-di-O-β-D-glucoside is not a suitable acceptor for the corresponding cyanidin 2"-xylosyltransferase [PMID 21899608] and cyanidin 6"-coumaroyltransferase [PMID 17425720]. Following the 5-O-glucosylation of -O-xylosyl) 6 [PMID 15807784] malonysation of the 5-Oglucose moiety is next because the cyanidin 5-O-glucoside 6"-O-malonyltransferase (5MaT) does not accept more advanced modified cyanide where the coumaroyl group has been further glucosylated [PMID 17292360]. In vivo experiments with Arabidopsis mutants with a knocked out serine carboxypeptidase-like (SCPL) enzyme that catalyzes sinapoylation indicate that this is the second to last step in the A11 formation [PMID 17600138] which biosynthesis is finalized by an acylglucose dependent anthocyanin glucosyltransferase [PMID 23298714].
